One subsystem of EMBL GEMs Pseudomonas citronellolis SJTE 3, a genome-scale metabolic model of Pseudomonas citronellolis SJTE 3: 6 reactions and 4 genes.
The model file names no subsystems; reactions are grouped by the subsystem or pathway that their identifiers have in BiGG, VMH, KEGG or MetaCyc, so a group may be only a fragment of its pathway.

reaction | equation | compartment | EC | gene rule | PMID
Aldehyde dehydrogenase  propanal  NAD | H2O + Nicotinamide adenine dinucleotide + Propanal → 2 H+ + Nicotinamide adenine dinucleotide - reduced + Propionate (n-C3:0) | cytosol | - | WP_064581662.1 or WP_064582159.1 | -
Aldehyde dehydrogenase  aminoacetaldehyde  NAD | H2O + Nicotinamide adenine dinucleotide + Aminoacetaldehyde → Glycine + H+ + Nicotinamide adenine dinucleotide - reduced | cytosol | - | WP_064581662.1 or WP_064582159.1 | -
Aldehyde dehydrogenase  hexanal  NAD | H2O + Nicotinamide adenine dinucleotide + Hexanal → 2 H+ + Hexanoate (n-C6:0) + Nicotinamide adenine dinucleotide - reduced | cytosol | 1.2.1.3, 1.2.1.36, 1.2.1.48 | WP_064581662.1 or WP_064582159.1 | -
FORAMD | H2O + Formamide → Formate + Ammonium | cytosol | 3.5.1.49 | WP_082936807.1 | -
Glyoxalate carboligase | 2 Glyoxylate + H+ → CO2 + 2 Hydroxy 3 oxopropanoate | cytosol | 4.1.1.47 | - | -
2 hydroxy 3 oxopropionate reductase  NAD | (R)-Glycerate + Nicotinamide adenine dinucleotide ⇌ H+ + Nicotinamide adenine dinucleotide - reduced + 2 Hydroxy 3 oxopropanoate | cytosol | 1.1.1, 1.1.1.60 | WP_043266741.1 | -

Genes: WP_064581662.1, WP_064582159.1, WP_082936807.1, WP_043266741.1

Subsystem: Carbohydrates and related molecules